# RNA processing > mRNA silencing > miRNA pathway > miRNA recruiting factor (AGO1/AGO10)

Organism: Davidia involucrata
Source: MapMan bin assignment (PLAZA 5.0)

Genes assigned to this bin (5):
- Dinv13017
- Dinv41555
- Dinv44582
- Dinv14051
- Dinv28083

Identifier: 16.9.2.7
Parent bin: RNA processing > mRNA silencing > miRNA pathway
